MapMan bin: Photosynthesis > photophosphorylation > chlororespiration > NADH dehydrogenase-like (NDH) complex > electron donor-binding subcomplex E
Species: Vanilla planifolia
Database: MapMan bin assignment (PLAZA 5.0)
Identifier: 1.1.8.1.5
Parent bin: Photosynthesis > photophosphorylation > chlororespiration > NADH dehydrogenase-like (NDH) complex
Child terms with annotated genes: Photosynthesis > photophosphorylation > chlororespiration > NADH dehydrogenase-like (NDH) complex > electron donor-binding subcomplex E > component NdhS (1)

Photosynthesis > photophosphorylation > chlororespiration > NADH dehydrogenase-like (NDH) complex > electron donor-binding subcomplex E > component NdhS (1):
- HPP92_001215
